Organism: Oceanobacillus sojae. Proteins placed by automatic annotation (unreviewed entries).

Sub-pathway: IMP from 5-formamido-1-(5-phospho-D-ribosyl)imidazole-4-carboxamide
Step 1 of 1: IMP cyclohydrolase (EC 3.5.4.10); phosphoribosylaminoimidazolecarboxamide formyltransferase (EC 2.1.2.3). Genes: purH (OSO01_14810, A0A511ZH40)
  IMP + H2O = 5-formamido-1-(5-phospho-D-ribosyl)imidazole-4-carboxamide [RHEA:18445]
  (6R)-10-formyltetrahydrofolate + 5-amino-1-(5-phospho-beta-D-ribosyl)imidazole-4-carboxamide = 5-formamido-1-(5-phospho-D-ribosyl)imidazole-4-carboxamide + (6S)-5,6,7,8-tetrahydrofolate [RHEA:22192]

Sub-pathway: N(1)-(5-phospho-D-ribosyl)glycinamide from 5-phospho-alpha-D-ribose 1-diphosphate
Step 1 of 2: amidophosphoribosyltransferase (EC 2.4.2.14). Genes: purF (OSO01_14840, A0A511ZH28)
  5-phospho-beta-D-ribosylamine + L-glutamate + diphosphate = 5-phospho-alpha-D-ribose 1-diphosphate + L-glutamine + H2O [RHEA:14905]
Step 2 of 2: phosphoribosylamine--glycine ligase (EC 6.3.4.13). Genes: purD (OSO01_14800, A0A511ZH27)
  5-phospho-beta-D-ribosylamine + glycine + ATP = N(1)-(5-phospho-beta-D-ribosyl)glycinamide + ADP + phosphate + H(+) [RHEA:17453]

Sub-pathway: N(2)-formyl-N(1)-(5-phospho-D-ribosyl)glycinamide from N(1)-(5-phospho-D-ribosyl)glycinamide (10-formyl THF route)
Step 1 of 1: phosphoribosylglycinamide formyltransferase 1 (EC 2.1.2.2). Genes: purN (OSO01_14820, A0A511ZH18)
  N(1)-(5-phospho-beta-D-ribosyl)glycinamide + (6R)-10-formyltetrahydrofolate = N(2)-formyl-N(1)-(5-phospho-beta-D-ribosyl)glycinamide + (6S)-5,6,7,8-tetrahydrofolate + H(+) [RHEA:15053]

Sub-pathway: 5-amino-1-(5-phospho-D-ribosyl)imidazole from N(2)-formyl-N(1)-(5-phospho-D-ribosyl)glycinamide
Step 1 of 2: phosphoribosylformylglycinamidine synthase (EC 6.3.5.3). Genes: purL (OSO01_14850, A0A511ZH24), purS (OSO01_14870, A0A511ZH26)
  N(2)-formyl-N(1)-(5-phospho-beta-D-ribosyl)glycinamide + L-glutamine + ATP + H2O = 2-formamido-N(1)-(5-O-phospho-beta-D-ribosyl)acetamidine + L-glutamate + ADP + phosphate + H(+) [RHEA:17129]
Step 1 of 2: phosphoribosylformylglycinamidine synthase (EC 6.3.5.3); glutaminase (EC 3.5.1.2). Genes: purQ (OSO01_14860, A0A511ZH25)
  N(2)-formyl-N(1)-(5-phospho-beta-D-ribosyl)glycinamide + L-glutamine + ATP + H2O = 2-formamido-N(1)-(5-O-phospho-beta-D-ribosyl)acetamidine + L-glutamate + ADP + phosphate + H(+) [RHEA:17129]
  L-glutamine + H2O = L-glutamate + NH4(+) [RHEA:15889]
Step 2 of 2: phosphoribosylformylglycinamidine cyclo-ligase (EC 6.3.3.1). Genes: purM (OSO01_14830, A0A511ZH19)
  2-formamido-N(1)-(5-O-phospho-beta-D-ribosyl)acetamidine + ATP = 5-amino-1-(5-phospho-beta-D-ribosyl)imidazole + ADP + phosphate + H(+) [RHEA:23032]

Sub-pathway: 5-amino-1-(5-phospho-D-ribosyl)imidazole-4-carboxylate from 5-amino-1-(5-phospho-D-ribosyl)imidazole (N5-CAIR route)
Step 1 of 2: 5-(carboxyamino)imidazole ribonucleotide synthase (EC 6.3.4.18). Genes: purK (OSO01_14900, A0A511ZH41)
  5-amino-1-(5-phospho-beta-D-ribosyl)imidazole + hydrogencarbonate + ATP = 5-carboxyamino-1-(5-phospho-D-ribosyl)imidazole + ADP + phosphate + 2 H(+) [RHEA:19317]
Step 2 of 2: 5-(carboxyamino)imidazole ribonucleotide mutase (EC 5.4.99.18). Genes: purE (OSO01_14910, A0A511ZH51)
  5-carboxyamino-1-(5-phospho-D-ribosyl)imidazole + H(+) = 5-amino-1-(5-phospho-D-ribosyl)imidazole-4-carboxylate [RHEA:13193]

Sub-pathway: 5-amino-1-(5-phospho-D-ribosyl)imidazole-4-carboxamide from 5-amino-1-(5-phospho-D-ribosyl)imidazole-4-carboxylate
Step 1 of 2: phosphoribosylaminoimidazolesuccinocarboxamide synthase (EC 6.3.2.6). Genes: purC (OSO01_14880, A0A511ZH30)
  5-amino-1-(5-phospho-D-ribosyl)imidazole-4-carboxylate + L-aspartate + ATP = (2S)-2-[5-amino-1-(5-phospho-beta-D-ribosyl)imidazole-4-carboxamido]succinate + ADP + phosphate + 2 H(+) [RHEA:22628]
Step 2 of 2: adenylosuccinate lyase (EC 4.3.2.2). Genes: purB (OSO01_14890, A0A511ZH32)
  (2S)-2-[5-amino-1-(5-phospho-beta-D-ribosyl)imidazole-4-carboxamido]succinate = 5-amino-1-(5-phospho-beta-D-ribosyl)imidazole-4-carboxamide + fumarate [RHEA:23920]
  N(6)-(1,2-dicarboxyethyl)-AMP = fumarate + AMP [RHEA:16853]

Sub-pathway: formate from 10-formyl-5,6,7,8-tetrahydrofolate
Step 1 of 1: formyltetrahydrofolate deformylase (EC 3.5.1.10). Genes: purU (OSO01_24170, A0A511ZJQ2)
  (6R)-10-formyltetrahydrofolate + H2O = (6S)-5,6,7,8-tetrahydrofolate + formate + H(+) [RHEA:19833]

Pathway: IMP biosynthesis via de novo pathway (purine metabolism) in Oceanobacillus sojae.
